EMBL GEMs Moorella mulderi DSM 14980: Folate biosynthesis
Organism: Moorella mulderi DSM 14980
3 reactions and 4 genes.
The model file names no subsystems; reactions are grouped by the subsystem or pathway that their identifiers have in BiGG, VMH, KEGG or MetaCyc, so a group may be only a fragment of its pathway.

1. Dihydroneopterin aldolase
   Dihydroneopterin → Glycolaldehyde + 2 Amino 4 hydroxy 6 hydroxymethyl 7 8 dihydropteridine  (cytosol)
   Genes: WP_062281336.1 or WP_062285604.1

2. Dihydropteroate synthase
   4-Aminobenzoate + 2 Amino 4 hydroxy 6 hydroxymethyl 7 8 dihydropteridine → Dihydropteroate + H2O  (cytosol)
   Genes: WP_062281217.1

3. PABB, EC 2.6.1.85
   Chorismate + Ammonium → 4-amino-4-deoxychorismate + H2O  (cytosol)
   Genes: WP_062280073.1

Genes: WP_062281336.1, WP_062285604.1, WP_062281217.1, WP_062280073.1